EMBL GEMs Neomegalonema perideroedes DSM 15528: Reactions with no subsystem
Organism: Neomegalonema perideroedes DSM 15528
18 reactions and 17 genes.

- NAD+ + 1-Propanol <=> H+ + NADH + Propanal in the cytosol. Alcohol dehydrogenase (propanol) (EC 1.1.1.202), encoded by WP_018632565.1.
- 4-Carboxymuconolactone => CO2 + H+ + 5-Oxo-4,5-dihydrofuran-2-acetate in the cytosol. 4 carboxymuconolactone decarboxylase (EC 4.1.1.44), encoded by WP_018634023.1.
- 2 S-Adenosyl-L-methionine + Coproporphyrinogen III + 2 NADPH + 2 Ferredoxin (oxidized form 4:2) => 2 CO2 + 2 5'-Deoxyadenosine + 2 H+ + 2 L-Methionine + 2 NADP+ + Protoporphyrinogen IX + 2 Ferredoxin (reduced form 4:2) in the cytosol. Oxygen Independent coproporphyrinogen-III oxidase, encoded by WP_018633342.1.
- 0.000215957 10-Formyltetrahydrofolate + 0.497466 L-Alanine + 0.000215957 S-Adenosyl-L-methionine + 0.286451 L-Arginine + 0.233442 L-Asparagine + 0.233442 L-Aspartate + 52.4155 ATP + 0.00504062 Calcium + 0.00504062 Chloride + 0.000557809 CoA + 9.68419e-05 Co2+ + 0.129292 CTP + 0.000686609 Cu2+ + 0.0886878 L-Cysteine + 0.0253397 DATP + 0.0261638 DCTP + 0.0261638 DGTP + 0.0253397 DTTP + 0.000215957 FAD + 0.00650293 Fe2+ + 0.00756142 Fe3+ + 0.254849 L-Glutamine + 0.254849 L-Glutamate + 0.59329 Glycine + 0.208303 GTP + 47.0666 H2O + 0.0917461 L-Histidine + 0.281354 L-Isoleucine + 0.189029 Potassium + 0.436303 L-Leucine + 0.332324 L-Lysine + 0.148832 L-Methionine + 0.00840103 Magnesium + 0.000215957 5,10-Methylenetetrahydrofolate + 0.000669178 Mn2+ + 9.68419e-05 Menaquinol 8 + 0.00177318 NAD+ + 0.000432883 NADP+ + 0.179414 L-Phenylalanine + 0.214074 L-Proline + 0.000215957 Pyridoxal 5'-phosphate + 0.000215957 Riboflavin + 0.208977 L-Serine + 0.004201 Sulfate + 0.000215957 5,6,7,8-Tetrahydrofolate + 0.000215957 Thiamine diphosphate + 0.245675 L-Threonine + 0.0550478 L-Tryptophan + 0.133541 L-Tyrosine + 0.0968419 Undecaprenyl-diphospho-N-acetylmuramoyl-(N-acetylglucosamine)-L-ala-D-glu-meso-2,6-diaminopimeloyl-D-ala-D-ala + 0.139553 UTP + 0.409798 L-Valine + 0.000330231 Zinc => 52.2462 ADP + 52.2462 H+ + 52.242 Phosphate + 0.749462 Diphosphate in the cytosol. Biomass reaction, no gene assigned.
- (S)-3-Hydroxydodecanoyl-CoA <=> H2O + Trans Dodec 2 enoyl CoA in the cytosol. 3 hydroxyacyl CoA dehydratase  3 hydroxydodecanoyl CoA, encoded by WP_018632264.1.
- Reduced FMN + NADP+ => FMN + H+ + NADPH in the cytosol. NAD(P)H-flavin oxidoreductase (EC 1.5.1.39), encoded by WP_018633868.1.
- Glutaredoxin (oxidized) + 2 Reduced glutathione => Glutaredoxin (reduced) + Oxidized glutathione in the cytosol. Glutaredoxin reductase (EC 1.8.4.2), encoded by WP_018632384.1 or WP_026310243.1.
- 2 Reduced glutathione + S-Sulfo-L-cysteine <=> L-Cysteine + Oxidized glutathione + H+ + Sulfite in the cytosol. SCYSSL, no gene assigned.
- Acetoacetyl-CoA + H+ + NADH <=> NAD+ + S 3 Hydroxybutyryl CoA in the cytosol. 3 hydroxyacyl CoA dehydrogenase  acetoacetyl CoA, encoded by WP_018631344.1.
- S 3 Hydroxybutyryl CoA <=> Crotonoyl-CoA + H2O in the cytosol. 3 hydroxyacyl CoA dehydratase  3 hydroxybutanoyl CoA, encoded by WP_018632264.1.
- 3-Oxohexanoyl-CoA + CoA => Acetyl-CoA + Butanoyl-CoA in the cytosol. 3-ketoacyl-CoA thiolase (EC 2.3.1.9), encoded by WP_018632926.1.
- H+ + NADH + O2 => Hydrogen peroxide + NAD+ in the cytosol. NADH oxidase (EC 1.6.3.3), encoded by WP_018632784.1 and WP_018633644.1.
- H2O + 2-Oxopent-4-enoate => 4-Hydroxy-2-oxopentanoate in the cytosol. OP4ENH3 (EC 4.2.1.80), encoded by WP_026310483.1.
- 4-Hydroxy-2-oxopentanoate => Acetaldehyde + Pyruvate in the cytosol. HOPNTAL3 (EC 4.1.3.39), encoded by WP_018633877.1.
- 3-Phospho-D-glyceroyl phosphate + ADP <=> 3-Phospho-D-glycerate + ATP in the cytosol. Phosphoglycerate kinase, encoded by WP_026310106.1.
- 3-Phospho-D-glycerate <=> D-Glycerate 2-phosphate in the cytosol. Phosphoglycerate mutase (EC 5.4.2.12), encoded by WP_018632311.1.
- L-Glutamate + N-Succinyl-2-L-amino-6-oxoheptanedioate => 2-Oxoglutarate + N-Succinyl-LL-2,6-diaminoheptanedioate in the cytosol. Succinyldiaminopimelate transaminase (EC 2.6.1.17), encoded by WP_018632189.1.
- D-Fructose => D-Glucose in the cytosol. Xylose isomerase (EC 5.3.1.5), encoded by WP_018633998.1.

Genes: WP_018632565.1, WP_018634023.1, WP_018633342.1, WP_018632264.1, WP_018633868.1, WP_018632384.1, WP_026310243.1, WP_018631344.1, WP_018633877.1, WP_018632926.1, WP_018632784.1, WP_018633644.1, WP_026310483.1, WP_026310106.1, WP_018632311.1, WP_018632189.1, WP_018633998.1